Urea degradation in Acrocarpospora macrocephala

Class: Nitrogen metabolism. Proteins placed by automatic annotation (unreviewed entries).

Sub-pathway: CO(2) and NH(3) from urea (urease route)
Step 1 of 1: urease (EC 3.5.1.5). Genes: ureA (Amac_005320, A0A5M3WCZ4), ureC (Amac_005340, A0A5M3WF36), ureB (Amac_005330, A0A5M3WKY1)
  urea + 2 H2O + H(+) = hydrogencarbonate + 2 NH4(+) [RHEA:20557]
